One subsystem of Corynebacterium-Pseudopelargi (paromita98/RECONSTRUCTION-OF-GENOME-SCALE-METABOLIC-MODEL), a genome-scale metabolic model of Corynebacterium pseudopelargi: 8 reactions and 1 gene.

1. L-Ornithine:2-oxo-acid aminotransferase, EC 2.6.1.13
   2-Oxoglutarate + Ornithine <=> L-Glutamate + L-Glutamate5-semialdehyde  (cytosol)
   KEGG R00667; MetaNetX MNXR102220

2. L-glutamate 5-semialdehyde dehydratase (spontaneous)
   L-Glutamate5-semialdehyde => H2O + H+ + 1-Pyrroline-5-carboxylate  (cytosol)
   KEGG R03314; MetaNetX MNXR99897

3. L-Proline:NAD+ 5-oxidoreductase, EC 1.5.1.2
   2 H+ + NADH + 1-Pyrroline-5-carboxylate => NAD + L-Proline  (cytosol)
   Genes: NZ_CP033898_1_2120443_2119637
   KEGG R01248; MetaNetX MNXR102303

4. proline oxidase, EC 1.5.1.2
   L-Proline + Ubiquinone-8 => H+ + 1-Pyrroline-5-carboxylate + Ubiquinol-8  (cytosol)
   Genes: NZ_CP033898_1_2120443_2119637

5. L-Proline:NADP+ 5-oxidoreductase, EC 1.5.1.2
   2 H+ + NADPH + 1-Pyrroline-5-carboxylate => NADP + L-Proline  (cytosol)
   Genes: NZ_CP033898_1_2120443_2119637
   KEGG R01251; MetaNetX MNXR102302

6. L-ornithine:2-oxoglutarate aminotransferase, EC 2.6.1.13
   2-Oxoglutarate + Ornithine => H2O + H+ + L-Glutamate + 3,4-Dihydro-2H-Pyrrole-2-carboxylate  (cytosol)
   KEGG R00668; MetaNetX MNXR106635

7. trans-4-Hydroxy-L-proline:NAD+ 5-oxidoreductase, EC 1.5.1.2
   NAD + trans-4-Hydroxy-L-proline => 2 H+ + NADH + 3-Hydroxy-L-1-pyrroline-5-carboxylate  (cytosol)
   Genes: NZ_CP033898_1_2120443_2119637
   KEGG R03291; MetaNetX MNXR100698

8. trans-4-Hydroxy-L-proline:NADP+ 5-oxidoreductase, EC 1.5.1.2
   NADP + trans-4-Hydroxy-L-proline => 2 H+ + NADPH + 3-Hydroxy-L-1-pyrroline-5-carboxylate  (cytosol)
   Genes: NZ_CP033898_1_2120443_2119637
   KEGG R03293; MetaNetX MNXR100699

Subsystem: L-proline biosynthesis III